GMP biosynthesis in Cotesia congregata

Class: Purine metabolism. Proteins placed by automatic annotation (unreviewed entries).

Other members. Genes: HICCMSTLAB_LOCUS13570 (A0A8J2N0G7)
